Purine nucleoside salvage in Danaus chrysippus

Class: Purine metabolism. Proteins placed by automatic annotation (unreviewed entries).

Member: purine-nucleoside phosphorylase (EC 2.4.2.1). Genes: DCHRY22_LOCUS2743 (A0A8J2QF22)
  guanosine + phosphate = alpha-D-ribose 1-phosphate + guanine [RHEA:13233]
  inosine + phosphate = alpha-D-ribose 1-phosphate + hypoxanthine [RHEA:27646]
  2'-deoxyinosine + phosphate = 2-deoxy-alpha-D-ribose 1-phosphate + hypoxanthine [RHEA:27750]
  2'-deoxyguanosine + phosphate = 2-deoxy-alpha-D-ribose 1-phosphate + guanine [RHEA:27738]
